# Protein biosynthesis > aminoacyl-tRNA synthetase activities > tyrosine-tRNA ligase

Organism: Arabidopsis thaliana
Source: MapMan bin assignment (Mercator4 X4, Ensembl Plants 39)

Genes assigned to this bin (2):
- EMB2768 (Tyrosyl-tRNA synthetase, class Ib, bacterial/mitochondrial)
- AT1G28350 (Nucleotidylyl transferase superfamily protein)

Identifier: 17.2.21
Parent bin: Protein biosynthesis > aminoacyl-tRNA synthetase activities
